Protein homeostasis > autophagy > initiation complex > kinase component ATG1
Medicago truncatula, MapMan bin assignment (PLAZA 5.0)

Identifier: 19.3.1.1
Parent bin: Protein homeostasis > autophagy > initiation complex

Genes assigned to this bin (3):
- Medtr8g024100
- Medtr4g019410
- Medtr3g095620
